Pathway: Base excision repair - Halalkalibacter krulwichiae
KEGG pathway bkw03410
Organism: Halalkalibacter krulwichiae (Prokaryotes > Bacteria > Bacilli > Halalkalibacter)
Genes are placed on KEGG's reference pathway by orthology. The organism may not use every step.
Class: Genetic Information Processing > Replication and repair

## Genes
  nth (BkAM31D_11215): Endonuclease III [K10773; EC 3.2.2.-, 4.2.99.18]
  ung (BkAM31D_24795): Uracil-DNA glycosylase [K03648; EC 3.2.2.27]
  yfhQ (BkAM31D_03615): putative A/G-specific adenine glycosylase YfhQ [K03575; EC 3.2.2.31]
  BkAM31D_24910: 3-methyladenine DNA glycosylase [K03652; EC 3.2.2.21]
  mutM_2 (BkAM31D_18615): Formamidopyrimidine-DNA glycosylase [K10563; EC 3.2.2.23, 4.2.99.18]
  mutM_1 (BkAM31D_03115): Formamidopyrimidine-DNA glycosylase [K10563; EC 3.2.2.23, 4.2.99.18]
  exoA (BkAM31D_12760): Exodeoxyribonuclease [K01142; EC 3.1.11.2]
  nfo_2 (BkAM31D_06710): putative endonuclease 4 [K01151; EC 3.1.21.2]
  nfo_1 (BkAM31D_05495): putative endonuclease 4 [K01151; EC 3.1.21.2]
  recJ (BkAM31D_04745): Single-stranded-DNA-specific exonuclease RecJ [K07462; EC 3.1.-.-]
  ligA (BkAM31D_02050): DNA ligase [K01972; EC 6.5.1.2]
